Lipoprotein biosynthesis (diacylglyceryl transfer) in Ruegeria meonggei

Class: Protein modification. Proteins placed by automatic annotation (unreviewed entries).

Member: phosphatidylglycerol--prolipoprotein diacylglyceryl transferase (EC 2.5.1.145). Genes: lgt (RUM8411_00858, A0A1X6YI83)
  L-cysteinyl-[prolipoprotein] + a 1,2-diacyl-sn-glycero-3-phospho-(1'-sn-glycerol) = an S-1,2-diacyl-sn-glyceryl-L-cysteinyl-[prolipoprotein] + sn-glycerol 1-phosphate + H(+) [RHEA:56712]
